A KEGG organism pathway
Organism: Acinetobacter towneri (Prokaryotes > Bacteria > other Gammaproteobacteria > Acinetobacter)
The steps and any description are KEGG's general ones. This genome's genes are matched to them by orthology.

[Reactions]
- 2-Fluorobenzoate => 2-Fluorocyclohexadiene-cis,cis-1,2-diol-1-carboxylate. 2-Fluorobenzoate + NADH + H+ + Oxygen <=> 2-Fluorocyclohexadiene-cis,cis-1,2-diol-1-carboxylate + NAD+ (R08100, EC 1.14.12.10). Catalysed by benzoate/toluate 1,2-dioxygenase subunit alpha: benA (J4G44_08910); benzoate/toluate 1,2-dioxygenase subunit beta: benB (J4G44_08915); benzoate/toluate 1,2-dioxygenase reductase component: J4G44_08920.
- 2-Fluorobenzoate => 6-Fluorocyclohexadiene-cis,cis-1,2-diol-1-carboxylate. 2-Fluorobenzoate + NADH + H+ + Oxygen <=> 6-Fluorocyclohexadiene-cis,cis-1,2-diol-1-carboxylate + NAD+ (R08101, EC 1.14.12.10). Catalysed by benzoate/toluate 1,2-dioxygenase subunit alpha: benA; benzoate/toluate 1,2-dioxygenase subunit beta: benB; benzoate/toluate 1,2-dioxygenase reductase component: J4G44_08920.
- 3-Fluorocatechol => 2-Fluoro-cis,cis-muconate. 3-Fluorocatechol + Oxygen <=> 2-Fluoro-cis,cis-muconate (R08114, EC 1.13.11.1). Catalysed by catechol 1,2-dioxygenase: catA (J4G44_06390), catA (J4G44_08905).
- 4-Fluorocatechol => 3-Fluoro-cis,cis-muconate. 4-Fluorocatechol + Oxygen <=> 3-Fluoro-cis,cis-muconate (R08115, EC 1.13.11.1). Catalysed by catechol 1,2-dioxygenase: catA.
- 3-Fluoro-cis,cis-muconate <=> 4-Fluoromuconolactone (R08116, EC 5.5.1.1). Catalysed by muconate cycloisomerase: J4G44_08895.
- 3-Fluorobenzoate => 3-Fluorocyclohexadiene-cis,cis-1,2-diol-1-carboxylate. 3-Fluorobenzoate + NADH + Oxygen + H+ <=> 3-Fluorocyclohexadiene-cis,cis-1,2-diol-1-carboxylate + NAD+ (R08108, EC 1.14.12.10). Catalysed by benzoate/toluate 1,2-dioxygenase subunit alpha: benA; benzoate/toluate 1,2-dioxygenase subunit beta: benB; benzoate/toluate 1,2-dioxygenase reductase component: J4G44_08920.
- 3-Fluorocyclohexadiene-cis,cis-1,2-diol-1-carboxylate => 3-Fluorocatechol. 3-Fluorocyclohexadiene-cis,cis-1,2-diol-1-carboxylate + NAD+ <=> 3-Fluorocatechol + NADH + CO2 + H+ (R08111, EC 1.3.1.25). Catalysed by dihydroxycyclohexadiene carboxylate dehydrogenase: J4G44_08925.
- 3-Fluorobenzoate => 5-Fluorocyclohexadiene-cis,cis-1,2-diol-1-carboxylate. 3-Fluorobenzoate + NADH + H+ + Oxygen <=> 5-Fluorocyclohexadiene-cis,cis-1,2-diol-1-carboxylate + NAD+ (R08109, EC 1.14.12.10). Catalysed by benzoate/toluate 1,2-dioxygenase subunit alpha: benA; benzoate/toluate 1,2-dioxygenase subunit beta: benB; benzoate/toluate 1,2-dioxygenase reductase component: J4G44_08920.
- 5-Fluorocyclohexadiene-cis,cis-1,2-diol-1-carboxylate => 4-Fluorocatechol. 5-Fluorocyclohexadiene-cis,cis-1,2-diol-1-carboxylate + NAD+ <=> 4-Fluorocatechol + NADH + CO2 + H+ (R08112, EC 1.3.1.25). Catalysed by dihydroxycyclohexadiene carboxylate dehydrogenase: J4G44_08925.
- 4-Fluorobenzoate => 4-Fluorocyclohexadiene-cis,cis-1,2-diol-1-carboxylate. 4-Fluorobenzoate + NADH + H+ + Oxygen <=> 4-Fluorocyclohexadiene-cis,cis-1,2-diol-1-carboxylate + NAD+ (R08110, EC 1.14.12.10). Catalysed by benzoate/toluate 1,2-dioxygenase subunit alpha: benA; benzoate/toluate 1,2-dioxygenase subunit beta: benB; benzoate/toluate 1,2-dioxygenase reductase component: J4G44_08920.
- 4-Fluorocyclohexadiene-cis,cis-1,2-diol-1-carboxylate => 4-Fluorocatechol. 4-Fluorocyclohexadiene-cis,cis-1,2-diol-1-carboxylate + NAD+ <=> 4-Fluorocatechol + NADH + CO2 + H+ (R08113, EC 1.3.1.25). Catalysed by dihydroxycyclohexadiene carboxylate dehydrogenase: J4G44_08925.

This pathway is Fluorobenzoate degradation - Acinetobacter towneri.
KEGG pathway atg00364
Class: Metabolism > Xenobiotics biodegradation and metabolism
